Two-component system - Limosilactobacillus panis
KEGG pathway lpas02020
Organism: Limosilactobacillus panis (Prokaryotes > Bacteria > Bacilli > Limosilactobacillus)
Genes are placed on KEGG's reference pathway by orthology. The organism may not use every step.
Class: Environmental Information Processing > Signal transduction

Interactions and regulation (reference wiring, genes placed by orthology)
  walK activates KZE55_00140 [vicR] by phosphorylation.
  KZE55_09290 [braS] activates KZE55_09285 [braR] by phosphorylation.
  KZE55_06710 [arlS] activates KZE55_06715 [arlR] by phosphorylation.

Genes
  KZE55_00165: trypsin-like peptidase domain-containing protein [K04771; EC 3.4.21.107]
  walK (KZE55_00145): cell wall metabolism sensor histidine kinase WalK [K07652; EC 2.7.13.3]
  KZE55_00140: response regulator transcription factor [K07668]
  dnaA (KZE55_00005): chromosomal replication initiator protein DnaA [K02313]
  KZE55_09290: sensor histidine kinase [K19081; EC 2.7.13.3]
  KZE55_09285: response regulator transcription factor [K19082]
  dltA (KZE55_01990): D-alanine--poly(phosphoribitol) ligase subunit DltA [K03367; EC 6.1.1.13]
  dltB (KZE55_01985): D-alanyl-lipoteichoic acid biosynthesis protein DltB [K03739]
  dltC (KZE55_01980): D-alanine--poly(phosphoribitol) ligase subunit DltC [K14188; EC 6.1.1.13]
  dltD (KZE55_01975): D-alanyl-lipoteichoic acid biosynthesis protein DltD [K03740]
  mprF (KZE55_08030): bifunctional lysylphosphatidylglycerol flippase/synthetase MprF [K14205; EC 2.3.2.3]
  KZE55_06710: HAMP domain-containing histidine kinase [K18940; EC 2.7.13.3]
  KZE55_06715: response regulator transcription factor [K18941]
  citC (KZE55_08130): [citrate (pro-3S)-lyase] ligase [K01910; EC 6.2.1.22]
  citD (KZE55_08125): citrate lyase acyl carrier protein [K01646]
  citE (KZE55_08120): citrate (pro-3S)-lyase subunit beta [K01644; EC 4.1.3.34]
  citF (KZE55_08115): citrate lyase subunit alpha [K01643; EC 2.8.3.10]
  citG (KZE55_08110): triphosphoribosyl-dephospho-CoA synthase CitG [K05966; EC 2.4.2.52]
  KZE55_08135: NADP-dependent malic enzyme [K00027; EC 1.1.1.38]
  glnA (KZE55_06585): type I glutamate--ammonia ligase [K01915; EC 6.3.1.2]
  KZE55_00620: thiolase family protein [K00626; EC 2.3.1.9]
  KZE55_02475: cytochrome ubiquinol oxidase subunit I [K00425; EC 7.1.1.7]
  cydB (KZE55_02480): cytochrome d ubiquinol oxidase subunit II [K00426; EC 7.1.1.7]
  KZE55_01950: low molecular weight phosphotyrosine protein phosphatase [K25307; EC 3.1.3.48]
  wecB (KZE55_07445): UDP-N-acetylglucosamine 2-epimerase (non-hydrolyzing) [K01791; EC 5.1.3.14]
